Cysteine and methionine metabolism - Agromyces larvae
KEGG pathway alav00270
Organism: Agromyces larvae (Prokaryotes > Bacteria > Actinomycetota > Agromyces)
Genes are placed on KEGG's reference pathway by orthology. The organism may not use every step.
Class: Metabolism > Amino acid metabolism

Methionine biosynthesis, aspartate => homoserine => methionine (module M00017, complete in this genome)
1. L-Aspartate => 4-Phospho-L-aspartate. ATP + L-Aspartate <=> ADP + 4-Phospho-L-aspartate (R00480, EC 2.7.2.4). Catalysed by aspartate kinase: MTO99_00360.
2. 4-Phospho-L-aspartate => L-Aspartate 4-semialdehyde. L-Aspartate 4-semialdehyde + Orthophosphate + NADP+ <=> 4-Phospho-L-aspartate + NADPH + H+ (R02291, EC 1.2.1.11). Catalysed by aspartate-semialdehyde dehydrogenase: MTO99_00365.
3. L-Aspartate 4-semialdehyde <=> L-Homoserine. L-Homoserine + NAD+ <=> L-Aspartate 4-semialdehyde + NADH + H+ (R01773, EC 1.1.1.3). Catalysed by homoserine dehydrogenase: MTO99_02005. Alternatively: L-Homoserine + NADP+ <=> L-Aspartate 4-semialdehyde + NADPH + H+ (R01775, EC 1.1.1.3). Catalysed by homoserine dehydrogenase: MTO99_02005.
4. L-Homoserine <=> O-Succinyl-L-homoserine. Succinyl-CoA + L-Homoserine <=> CoA + O-Succinyl-L-homoserine (R01777, EC 2.3.1.46). Catalysed by homoserine O-acetyltransferase/O-succinyltransferase: MTO99_01870.
5. O-Succinyl-L-homoserine => L-Cystathionine. O-Succinyl-L-homoserine + L-Cysteine <=> L-Cystathionine + Succinate (R03260, EC 2.5.1.48). Catalysed by cystathionine gamma-synthase: MTO99_17865, MTO99_18885.
6. From the product of step 3: L-Homoserine => O-Phospho-L-homoserine. ATP + L-Homoserine <=> ADP + O-Phospho-L-homoserine (R01771, EC 2.7.1.39). Catalysed by homoserine kinase: thrB (MTO99_02015).
7. O-Phospho-L-homoserine => L-Cystathionine. Reaction R13363. No gene is listed for this step.
8. L-Cystathionine => L-Homocysteine. L-Cystathionine + H2O <=> L-Homocysteine + Ammonia + Pyruvate (R01286, EC 4.4.1.13). Catalysed by cysteine-S-conjugate beta-lyase: MTO99_10210.
9. L-Homocysteine => L-Methionine. 5-Methyltetrahydrofolate + L-Homocysteine <=> Tetrahydrofolate + L-Methionine (R00946, EC 2.1.1.13). Catalysed by 5-methyltetrahydrofolate--homocysteine methyltransferase: MTO99_11475. Alternatively: 5-Methyltetrahydropteroyltri-L-glutamate + L-Homocysteine <=> Tetrahydropteroyltri-L-glutamate + L-Methionine (R04405, EC 2.1.1.14). Catalysed by 5-methyltetrahydropteroyltriglutamate--homocysteine methyltransferase: metE (MTO99_02960).

Methionine degradation (module M00035, complete in this genome)
1. L-Methionine => S-Adenosyl-L-methionine. Orthophosphate + Diphosphate + S-Adenosyl-L-methionine <=> ATP + L-Methionine + H2O (R00177, EC 2.5.1.6). Catalysed by S-adenosylmethionine synthetase: metK (MTO99_05380).
2. S-Adenosyl-L-methionine => S-Adenosyl-L-homocysteine. S-Adenosyl-L-methionine + DNA cytosine <=> S-Adenosyl-L-homocysteine + 5-Methylcytosine in DNA (R04858, EC 2.1.1.37). Catalysed by DNA (cytosine-5)-methyltransferase 1: MTO99_04040, MTO99_04075, MTO99_09230.
3. S-Adenosyl-L-homocysteine => L-Homocysteine. S-Adenosyl-L-homocysteine + H2O <=> Adenosine + L-Homocysteine (R00192, EC 3.13.2.1). Catalysed by adenosylhomocysteinase: ahcY (MTO99_01650).
4. L-Serine + L-Homocysteine => L-Cystathionine. L-Serine + L-Homocysteine <=> L-Cystathionine + H2O (R01290, EC 4.2.1.22). Catalysed by cystathionine beta-synthase: MTO99_17860.

Cysteine biosynthesis, serine => cysteine (module M00021, complete in this genome)
1. L-Serine <=> O-Acetyl-L-serine. L-Serine + Acetyl-CoA <=> O-Acetyl-L-serine + CoA (R00586, EC 2.3.1.30). Catalysed by serine O-acetyltransferase: cysE (MTO99_02035).
2. O-Acetyl-L-serine + Hydrogen sulfide => L-Cysteine. O-Acetyl-L-serine + Hydrogen sulfide <=> L-Cysteine + Acetate (R00897, EC 2.5.1.47). Catalysed by cysteine synthase: cysK (MTO99_02040).

Further reactions
- Methanethiol => L-Methionine. O-Acetyl-L-homoserine + Methanethiol <=> L-Methionine + Acetate (R00651, EC 2.5.1.49). Catalysed by O-acetylhomoserine (thiol)-lyase: MTO99_01875, MTO99_08660, MTO99_18360.
- L-Homoserine => O-Acetyl-L-homoserine. Acetyl-CoA + L-Homoserine <=> CoA + O-Acetyl-L-homoserine (R01776, EC 2.3.1.31). Catalysed by homoserine O-acetyltransferase/O-succinyltransferase: MTO99_01870.
- O-Acetyl-L-homoserine => L-Homocysteine. O-Acetyl-L-homoserine + Hydrogen sulfide <=> L-Homocysteine + Acetate (R01287, EC 2.5.1.49). Catalysed by O-acetylhomoserine (thiol)-lyase: MTO99_01875, MTO99_08660, MTO99_18360.
- O-Acetyl-L-homoserine => L-Homocysteine. O-Acetyl-L-homoserine + Thiosulfate + Thioredoxin + H+ <=> L-Homocysteine + Sulfite + Thioredoxin disulfide + Acetate (R02026). Catalysed by cystathionine gamma-synthase: MTO99_17865, MTO99_18885; O-acetylhomoserine (thiol)-lyase: MTO99_01875, MTO99_08660, MTO99_18360.
- O-Acetyl-L-homoserine => L-Cystathionine. O-Acetyl-L-homoserine + L-Cysteine <=> L-Cystathionine + Acetate (R03217, EC 2.5.1.48). Catalysed by cystathionine gamma-synthase: MTO99_17865, MTO99_18885.
- O-Succinyl-L-homoserine => 2-Oxobutanoate. O-Succinyl-L-homoserine + H2O <=> 2-Oxobutanoate + Succinate + Ammonia (R00999, EC 2.5.1.48). Catalysed by cystathionine gamma-synthase: MTO99_17865, MTO99_18885.
- 2-Oxobutanoate <=> (S)-2-Aminobutanoate. (S)-2-Aminobutanoate + 2-Oxoglutarate <=> 2-Oxobutanoate + L-Glutamate (R10991, EC 2.6.1.42). Catalysed by branched-chain amino acid aminotransferase: MTO99_06675.
- O-Succinyl-L-homoserine => L-Homocysteine. O-Succinyl-L-homoserine + Hydrogen sulfide <=> L-Homocysteine + Succinate (R01288, EC 2.5.1.48). Catalysed by cystathionine gamma-synthase: MTO99_17865, MTO99_18885.
- L-Cysteine <=> Pyruvate. L-Cysteine + H2O <=> Hydrogen sulfide + Pyruvate + Ammonia (R00782, EC 4.4.1.13). Catalysed by cysteine-S-conjugate beta-lyase: MTO99_10210.
- 3-Sulfino-L-alanine => 3-Sulfinylpyruvate. 3-Sulfino-L-alanine + 2-Oxoglutarate <=> 3-Sulfinylpyruvate + L-Glutamate (R02619, EC 2.6.1.1). Catalysed by aspartate aminotransferase: MTO99_17345.
- Mercaptopyruvate => 3-Mercaptolactate. 3-Mercaptolactate + NAD+ <=> Mercaptopyruvate + NADH + H+ (R03104, EC 1.1.1.27). Catalysed by L-lactate dehydrogenase: MTO99_10150.
- Mercaptopyruvate => Pyruvate. Mercaptopyruvate + Thioredoxin <=> Hydrogen sulfide + Pyruvate + Thioredoxin disulfide (R03105, EC 2.8.1.2). Catalysed by thiosulfate/3-mercaptopyruvate sulfurtransferase: MTO99_05670, MTO99_08700, MTO99_11090.
- L-Cysteine <=> Mercaptopyruvate. L-Cysteine + 2-Oxoglutarate <=> Mercaptopyruvate + Glutamate (R00896, EC 2.6.1.1). Catalysed by aspartate aminotransferase: MTO99_17345.
- L-Cysteate <=> 3-Sulfopyruvate. L-Cysteate + 2-Oxoglutarate <=> 3-Sulfopyruvate + L-Glutamate (R02433, EC 2.6.1.1). Catalysed by aspartate aminotransferase: MTO99_17345.
- L-Cystine => Thiocysteine. L-Cystine + H2O <=> Pyruvate + Ammonia + Thiocysteine (R02408, EC 4.4.1.13). Catalysed by cysteine-S-conjugate beta-lyase: MTO99_10210.
- L-Serine => Dehydroalanine. L-Serine <=> Dehydroalanine + H2O (R00590, EC 4.3.1.17). Catalysed by L-serine dehydratase: MTO99_08695.
- O-Phospho-L-serine <=> 3-Phosphonooxypyruvate. O-Phospho-L-serine + 2-Oxoglutarate <=> 3-Phosphonooxypyruvate + L-Glutamate (R04173, EC 2.6.1.52). Catalysed by phosphoserine aminotransferase: serC (MTO99_08995).
- 3-Phosphonooxypyruvate <=> 3-Phospho-D-glycerate. 3-Phospho-D-glycerate + NAD+ <=> 3-Phosphonooxypyruvate + NADH + H+ (R01513, EC 1.1.1.95). Catalysed by D-3-phosphoglycerate dehydrogenase / 2-oxoglutarate reductase: serA (MTO99_06685).
- O-Phospho-L-serine => L-Cysteine. O-Phospho-L-serine + Hydrogen sulfide <=> L-Cysteine + Orthophosphate (R07274, EC 2.5.1.47). Catalysed by cysteine synthase: cysK.
- (2R)-3-Sulfolactate <=> 3-Sulfopyruvate. (2R)-3-Sulfolactate + NAD+ <=> 3-Sulfopyruvate + NADH + H+ (R07136, EC 1.1.1.37). Catalysed by malate dehydrogenase: MTO99_11265.

Modules complete in this genome
- Cysteine biosynthesis, serine => cysteine (M00021)
- Methionine degradation (M00035)
- Methionine biosynthesis, aspartate => homoserine => methionine (M00017)
